86105.3 (emmamglass/ProbioticsAndWomensHealth): Vitamin B6 metabolism
Organism: Candidatus Jidaibacter acanthamoebae
6 reactions and 3 genes.
The model file names no subsystems; reactions are grouped by the subsystem or pathway that their identifiers have in BiGG, VMH, KEGG or MetaCyc, so a group may be only a fragment of its pathway.
Identifiers like rhj:HZY79_12550 are KEGG genes, often of other species, which seem to stand in for this genome's matching genes.

1. NAD-dependent threonine 4-phosphate dehydrogenase, EC 1.1.1.262
   4-(Phosphonooxy)-threonine + NAD ⇌ 2-Amino-3-oxo-4-phosphonooxybutyrate + NADH + H+  (cytosol)
   Genes: rhj:HZY79_12550

2. rxn05116
   H+ + 2-Amino-3-oxo-4-phosphonooxybutyrate → 3-Amino-2-oxopropyl phosphate + CO2  (cytosol)
   Genes: rhj:HZY79_12550

3. pyridoxine 5'-phosphate synthase, EC 2.6.99.2
   3-Amino-2-oxopropyl phosphate + 1-deoxy-D-xylulose5-phosphate → 2 H2O + Phosphate + H+ + Pyridoxine phosphate  (cytosol)
   Genes: dsf:UWK_02766

4. 2.7.1.35 (Plastidal), EC 2.7.1.-
   Pyridoxol + ATP ⇌ Pyridoxine phosphate + ADP + H+  (cytosol)
   Genes: eaa:I862_04035

5. Rxnbwi-11.D, EC 2.7.1.35
   Pyridoxal + ATP ⇌ Pyridoxal phosphate + ADP + H+  (cytosol)
   Genes: eaa:I862_04035

6. 2.7.1.35 (Plastidal)
   PM + ATP ⇌ Pyridoxamine phosphate + ADP + H+  (cytosol)
   Genes: eaa:I862_04035